MapMan bin: Cell cycle organisation > organelle division > mitochondrion and peroxisome division > division factor (PMD)
Species: Trifolium pratense
Database: MapMan bin assignment (PLAZA 5.0)
Identifier: 13.6.2.3
Parent bin: Cell cycle organisation > organelle division > mitochondrion and peroxisome division

Genes assigned to this bin (3):
- TPR.G28029
- TPR.G12660
- TPR.G15576
